# RASL11B
Organism: Homo sapiens
Evidence: text mining, prediction, high-throughput screens or automatic expansion of pathway diagrams; not curated as such by hand
Identifier: Q9BPW5
Protein name: Ras-like protein family member 11B

Text-mined or predicted regulation:
- Transcription factors without a cited paper, each regulates transcription of RASL11B: E2F4, EGR1, FOXA1, GATA3, HNF4A, PRDM14, TFAP2C, TP53 [PAZAR, DoRothEA confidence D]; NR4A1 [ReMap, DoRothEA confidence D]